GMP biosynthesis via salvage pathway in Kaistia hirudinis

Class: Purine metabolism. Proteins placed by automatic annotation (unreviewed entries).

Sub-pathway: GMP from guanine
Step 1 of 1: hypoxanthine phosphoribosyltransferase (EC 2.4.2.8); xanthine phosphoribosyltransferase (EC 2.4.2.22). Genes: gpt (GGR25_003799, A0A840AWE9)
  IMP + diphosphate = hypoxanthine + 5-phospho-alpha-D-ribose 1-diphosphate [RHEA:17973]
  GMP + diphosphate = guanine + 5-phospho-alpha-D-ribose 1-diphosphate [RHEA:25424]
  XMP + diphosphate = xanthine + 5-phospho-alpha-D-ribose 1-diphosphate [RHEA:10800]
